O-Antigen nucleotide sugar biosynthesis - Solibacillus silvestris StLB046
KEGG pathway siv00541
Organism: Solibacillus silvestris StLB046 (Prokaryotes > Bacteria > Bacilli > Solibacillus)
Derived from the reference map by orthology, which does not show that the pathway is active here.
Class: Metabolism > Glycan biosynthesis and metabolism

[UDP-ManNAcA biosynthesis, UDP-GlcNAc => UDP-ManNAcA (module M01014, complete in this genome)]
1. UDP-N-acetyl-alpha-D-glucosamine <=> UDP-N-acetyl-D-mannosamine (R00420, EC 5.1.3.14). Catalysed by UDP-N-acetylglucosamine 2-epimerase (non-hydrolysing): SSIL_3379.
2. UDP-N-acetyl-D-mannosamine => UDP-N-acetyl-D-mannosaminouronate. UDP-N-acetyl-D-mannosamine + 2 NAD+ + H2O <=> UDP-N-acetyl-D-mannosaminouronate + 2 NADH + 2 H+ (R03317, EC 1.1.1.336). Catalysed by UDP-N-acetyl-D-mannosaminuronic acid dehydrogenase: SSIL_3351.

[Further reactions]
* D-glycero-beta-D-manno-Heptose 1,7-bisphosphate => D-glycero-beta-D-manno-Heptose 1-phosphate. D-glycero-beta-D-manno-Heptose 1,7-bisphosphate + H2O <=> D-glycero-beta-D-manno-Heptose 1-phosphate + Orthophosphate (R05647, EC 3.1.3.82). Catalysed by D-glycero-D-manno-heptose 1,7-bisphosphate phosphatase: SSIL_1798.
* D-glycero-alpha-D-manno-Heptose 1,7-bisphosphate => D-glycero-alpha-D-manno-Heptose 1-phosphate. D-glycero-alpha-D-manno-Heptose 1,7-bisphosphate + H2O <=> D-glycero-alpha-D-manno-Heptose 1-phosphate + Orthophosphate (R09771, EC 3.1.3.83). Catalysed by D-glycero-D-manno-heptose 1,7-bisphosphate phosphatase: SSIL_1798.
* N-Acetyl-alpha-D-glucosamine 1-phosphate => UDP-N-acetyl-alpha-D-glucosamine. UTP + N-Acetyl-alpha-D-glucosamine 1-phosphate <=> Diphosphate + UDP-N-acetyl-alpha-D-glucosamine (R00416, EC 2.7.7.23). Catalysed by bifunctional UDP-N-acetylglucosamine pyrophosphorylase / glucosamine-1-phosphate N-acetyltransferase: glmU (SSIL_0033).

[Modules complete in this genome]
* UDP-ManNAcA biosynthesis, UDP-GlcNAc => UDP-ManNAcA (M01014)
